Hexose metabolism in Gynuella sunshinyii YC6258

Class: Carbohydrate metabolism. Proteins placed by automatic annotation (unreviewed entries).

Member: aldose 1-epimerase (EC 5.1.3.3). Genes: YC6258_04342 (A0A0C5W111)
  alpha-D-glucose = beta-D-glucose [RHEA:10264]
